Pathway: Virion - Ebolavirus, Lyssavirus and Morbillivirus - Buceros rhinoceros silvestris (rhinoceros hornbill)
KEGG pathway brhi03265
Organism: Buceros rhinoceros silvestris (rhinoceros hornbill) (Eukaryotes > Animals > Birds > other Telluraves)
Projected from a reference pathway through KEGG orthologs, so not all of it need apply to this organism.
Class: Genetic Information Processing > Information processing in viruses

Genes
- NPC1 (104489609): Niemann-Pick C1 protein [K12385]
- CHRNA1 (104494760): acetylcholine receptor subunit alpha [K04803]
- NCAM1 (104493932): neural cell adhesion molecule 1 [K06491]
